Pathway: Porphyrin metabolism - Leptospirillum sp. Group II
KEGG pathway leg00860
Organism: Leptospirillum sp. Group II (Prokaryotes > Bacteria > Nitrospirota > Leptospirillum)
Projected from a reference pathway through KEGG orthologs, so not all of it need apply to this organism.
Class: Metabolism > Metabolism of cofactors and vitamins

Cobalamin biosynthesis, anaerobic, uroporphyrinogen III => sirohydrochlorin => cobyrinate a,c-diamide (module M00924, partly present)
1) Uroporphyrinogen III => Precorrin 2. 2 S-Adenosyl-L-methionine + Uroporphyrinogen III <=> 2 S-Adenosyl-L-homocysteine + Precorrin 2 (R03194, EC 2.1.1.107). Catalysed by uroporphyrinogen III methyltransferase / synthase: ABH19_10475.
2) Precorrin 2 => Sirohydrochlorin. Reaction R03947. No gene is listed for this step.
3) Sirohydrochlorin => Cobalt-sirohydrochlorin. Sirohydrochlorin + Cobalt ion <=> Cobalt-sirohydrochlorin + 2 H+ (R05807, EC 4.99.1.3). Catalysed by sirohydrochlorin cobaltochelatase: ABH19_09280.
4) Cobalt-sirohydrochlorin => Cobalt-factor III. Cobalt-sirohydrochlorin + S-Adenosyl-L-methionine <=> Cobalt-factor III + S-Adenosyl-L-homocysteine (R05808, EC 2.1.1.151). Catalysed by precorrin-2/cobalt-factor-2 C20-methyltransferase: ABH19_05630.
5) Cobalt-factor III => Cobalt-precorrin 4. S-Adenosyl-L-methionine + Cobalt-factor III + Reduced acceptor <=> S-Adenosyl-L-homocysteine + Cobalt-precorrin 4 + Acceptor (R11580, EC 2.1.1.272). Catalysed by precorrin-3B C17-methyltransferase / cobalt-factor III methyltransferase: cbiH (ABH19_13515).
6) Cobalt-precorrin 4 => Cobalt-precorrin 5A. Cobalt-precorrin 4 + S-Adenosyl-L-methionine <=> Cobalt-precorrin 5A + S-Adenosyl-L-homocysteine (R05810, EC 2.1.1.271). Catalysed by precorrin-4/cobalt-precorrin-4 C11-methyltransferase: cbiF (ABH19_05640).
7) Cobalt-precorrin 5A => Cobalt-precorrin 5B. Cobalt-precorrin 5A + H2O <=> Cobalt-precorrin 5B + Acetaldehyde (R07772, EC 3.7.1.12). Catalysed by cobalt-precorrin 5A hydrolase: ABH19_13510.
8) Cobalt-precorrin 5B => Cobalt-precorrin 6. Cobalt-precorrin 5B + S-Adenosyl-L-methionine <=> Cobalt-precorrin 6 + S-Adenosyl-L-homocysteine (R07773, EC 2.1.1.195). Catalysed by cobalt-precorrin-5B (C1)-methyltransferase: ABH19_13495.
9) Cobalt-precorrin 6 => Cobalt-dihydro-precorrin 6. Reaction R05812. No gene is listed for this step.
10) Cobalt-dihydro-precorrin 6 => Cobalt-precorrin 7. Cobalt-dihydro-precorrin 6 + S-Adenosyl-L-methionine <=> Cobalt-precorrin 7 + S-Adenosyl-L-homocysteine + CO2 (R07774, EC 2.1.1.196). Catalysed by precorrin-6B C5,15-methyltransferase / cobalt-precorrin-6B C5,C15-methyltransferase: ABH19_13500.
11) Cobalt-precorrin 7 => Cobalt-precorrin 8. Cobalt-precorrin 7 + S-Adenosyl-L-methionine <=> Cobalt-precorrin 8 + S-Adenosyl-L-homocysteine (R07775, EC 2.1.1.289). Catalysed by precorrin-6B C5,15-methyltransferase / cobalt-precorrin-6B C5,C15-methyltransferase: ABH19_13500.
12) Cobalt-precorrin 8 <=> Cobyrinate (R05814, EC 5.4.99.60). Catalysed by precorrin-8X/cobalt-precorrin-8 methylmutase: ABH19_07465.
13) Cobyrinate => Cob(II)yrinate a,c diamide. Reaction R05815. No gene is listed for this step.

Heme biosynthesis, plants and bacteria, glutamate => heme (module M00121, partly present)
1) L-Glutamate => L-Glutamyl-tRNA(Glu). tRNA(Glu) + L-Glutamate + ATP <=> L-Glutamyl-tRNA(Glu) + Diphosphate + AMP (R05578, EC 6.1.1.17). Catalysed by glutamyl-tRNA synthetase: ABH19_13145.
2) L-Glutamyl-tRNA(Glu) => (S)-4-Amino-5-oxopentanoate. L-Glutamyl-tRNA(Glu) + NADPH + H+ <=> (S)-4-Amino-5-oxopentanoate + tRNA(Glu) + NADP+ (R04109, EC 1.2.1.70). Catalysed by glutamyl-tRNA reductase: ABH19_10460.
3) (S)-4-Amino-5-oxopentanoate => 5-Aminolevulinate. 5-Aminolevulinate <=> (S)-4-Amino-5-oxopentanoate (R02272, EC 5.4.3.8). Catalysed by glutamate-1-semialdehyde 2,1-aminomutase: ABH19_13235.
4) 5-Aminolevulinate => Porphobilinogen. 2 5-Aminolevulinate <=> Porphobilinogen + 2 H2O (R00036, EC 4.2.1.24). Catalysed by porphobilinogen synthase: ABH19_10480.
5) Porphobilinogen => Hydroxymethylbilane. 4 Porphobilinogen + H2O <=> Hydroxymethylbilane + 4 Ammonia (R00084, EC 2.5.1.61). Catalysed by hydroxymethylbilane synthase: ABH19_10465.
6) Hydroxymethylbilane => Uroporphyrinogen III. Hydroxymethylbilane <=> Uroporphyrinogen III + H2O (R03165, EC 4.2.1.75). Catalysed by uroporphyrinogen III methyltransferase / synthase: ABH19_10475.
7) Uroporphyrinogen III => Coproporphyrinogen III. Uroporphyrinogen III <=> Coproporphyrinogen III + 4 CO2 (R03197, EC 4.1.1.37). Catalysed by uroporphyrinogen decarboxylase: ABH19_09275.
8) Coproporphyrinogen III => Protoporphyrinogen IX. Coproporphyrinogen III + 2 S-Adenosyl-L-methionine <=> Protoporphyrinogen IX + 2 CO2 + 2 L-Methionine + 2 5'-Deoxyadenosine (R06895, EC 1.3.98.3). Catalysed by oxygen-independent coproporphyrinogen III oxidase: ABH19_09270.
9) Protoporphyrinogen IX => Protoporphyrin. Reaction R03222 or R09489 or R12605. No gene is listed for this step.
10) Protoporphyrin => Heme. Protoporphyrin + Fe2+ <=> Heme + 2 H+ (R00310, EC 4.98.1.1). Catalysed by protoporphyrin/coproporphyrin ferrochelatase: ABH19_07100.

Cobalamin biosynthesis, cobyrinate a,c-diamide => cobalamin (module M00122, partly present)
1) Cob(II)yrinate a,c diamide => Adenosyl cobyrinate a,c diamide. 2 ATP + 2 Cob(II)yrinate a,c diamide + [Reduced NADPH---hemoprotein reductase] <=> 2 Triphosphate + 2 Adenosyl cobyrinate a,c diamide + [Oxidized NADPH---hemoprotein reductase] (R12184, EC 2.5.1.17). Catalysed by cob(I)alamin adenosyltransferase: ABH19_13520.
2) Adenosyl cobyrinate a,c diamide => Adenosyl cobyrinate hexaamide. Adenosyl cobyrinate a,c diamide + 4 L-Glutamine + 4 ATP + 4 H2O <=> Adenosyl cobyrinate hexaamide + 4 L-Glutamate + 4 Orthophosphate + 4 ADP (R05225, EC 6.3.5.10). Catalysed by adenosylcobyric acid synthase: ABH19_05690.
3) Adenosyl cobyrinate hexaamide => Adenosyl cobinamide. ATP + Adenosyl cobyrinate hexaamide + (R)-1-Aminopropan-2-ol <=> ADP + Orthophosphate + Adenosyl cobinamide (R07302, EC 6.3.1.10). Catalysed by adenosylcobinamide-phosphate synthase: ABH19_05695.
4) Adenosyl cobinamide => Adenosyl cobinamide phosphate. Adenosyl cobinamide + ATP <=> Adenosyl cobinamide phosphate + ADP (R05221, EC 2.7.1.156). Catalysed by adenosylcobinamide kinase / adenosylcobinamide-phosphate guanylyltransferase: ABH19_07520. Alternatively: Adenosyl cobinamide + GTP <=> Adenosyl cobinamide phosphate + GDP (R06558, EC 2.7.1.156). Catalysed by adenosylcobinamide kinase / adenosylcobinamide-phosphate guanylyltransferase: ABH19_07520.
* Alternative to steps 3-4: Adenosyl cobyrinate hexaamide => Adenosyl cobinamide phosphate. Adenosyl cobyrinate hexaamide + D-1-Aminopropan-2-ol O-phosphate + ATP <=> Adenosyl cobinamide phosphate + ADP + Orthophosphate (R06529, EC 6.3.1.10). Catalysed by adenosylcobinamide-phosphate synthase: ABH19_05695.
5) Adenosyl cobinamide phosphate => Adenosine-GDP-cobinamide. Adenosyl cobinamide phosphate + GTP <=> Adenosine-GDP-cobinamide + Diphosphate (R05222, EC 2.7.7.62). Catalysed by adenosylcobinamide kinase / adenosylcobinamide-phosphate guanylyltransferase: ABH19_07520.
6) New starting compound: Dimethylbenzimidazole => N1-(5-Phospho-alpha-D-ribosyl)-5,6-dimethylbenzimidazole. Nicotinate D-ribonucleotide + Dimethylbenzimidazole <=> Nicotinate + N1-(5-Phospho-alpha-D-ribosyl)-5,6-dimethylbenzimidazole + H+ (R04148, EC 2.4.2.21). Catalysed by nicotinate-nucleotide--dimethylbenzimidazole phosphoribosyltransferase: ABH19_07515.
7) N1-(5-Phospho-alpha-D-ribosyl)-5,6-dimethylbenzimidazole => alpha-Ribazole. Reaction R04594. No gene is listed for this step.
8) Adenosine-GDP-cobinamide + alpha-Ribazole => Cobamide coenzyme. Cobamide coenzyme + GMP <=> Adenosine-GDP-cobinamide + alpha-Ribazole (R05223, EC 2.7.8.26). Catalysed by adenosylcobinamide-GDP ribazoletransferase: ABH19_07510.

Cobalamin biosynthesis, aerobic, uroporphyrinogen III => precorrin 2 => cobyrinate a,c-diamide (module M00925, partly present)
1) Uroporphyrinogen III => Precorrin 2. Reaction R03194 (ABH19_10475), as in step 1 of module M00924.
2) Precorrin 2 => Precorrin 3A. S-Adenosyl-L-methionine + Precorrin 2 <=> S-Adenosyl-L-homocysteine + Precorrin 3A + H+ (R03948, EC 2.1.1.130). Catalysed by precorrin-2/cobalt-factor-2 C20-methyltransferase: ABH19_05630.
3) Precorrin 3A => Precorrin 3B. Reaction R05217. No gene is listed for this step.
4) Precorrin 3B => Precorrin 4. S-Adenosyl-L-methionine + Precorrin 3B <=> S-Adenosyl-L-homocysteine + Precorrin 4 (R05180, EC 2.1.1.131). Catalysed by precorrin-3B C17-methyltransferase / cobalt-factor III methyltransferase: cbiH.
5) Precorrin 4 => Precorrin 5. S-Adenosyl-L-methionine + Precorrin 4 <=> S-Adenosyl-L-homocysteine + Precorrin 5 (R05181, EC 2.1.1.133). Catalysed by precorrin-4/cobalt-precorrin-4 C11-methyltransferase: cbiF.
6) Precorrin 5 => Precorrin 6X. Reaction R05219. No gene is listed for this step.
7) Precorrin 6X => Precorrin 6Y. Reaction R05150. No gene is listed for this step.
8) Precorrin 6Y => Precorrin 8X. 2 S-Adenosyl-L-methionine + Precorrin 6Y <=> 2 S-Adenosyl-L-homocysteine + Precorrin 8X + CO2 (R05149, EC 2.1.1.132). Catalysed by precorrin-6B C5,15-methyltransferase / cobalt-precorrin-6B C5,C15-methyltransferase: ABH19_13500.
9) Precorrin 8X <=> Hydrogenobyrinate (R05177, EC 5.4.99.61). Catalysed by precorrin-8X/cobalt-precorrin-8 methylmutase: ABH19_07465.
10) Hydrogenobyrinate => Hydrogenobyrinate a,c diamide. Reaction R05224. No gene is listed for this step.
11) Hydrogenobyrinate a,c diamide => Cob(II)yrinate a,c diamide. Reaction R05227. No gene is listed for this step.

Further reactions
* Coproporphyrin III => Fe-coproporphyrin III. Fe-coproporphyrin III + 2 H+ <=> Coproporphyrin III + Fe2+ (R11329, EC 4.99.1.9). Catalysed by protoporphyrin/coproporphyrin ferrochelatase: ABH19_07100.
* Cob(I)yrinate a,c diamide => Adenosyl cobyrinate a,c diamide. Cob(I)yrinate a,c diamide + ATP <=> Adenosyl cobyrinate a,c diamide + Triphosphate (R05220, EC 2.5.1.17). Catalysed by cob(I)alamin adenosyltransferase: ABH19_13520.
* Uroporphyrinogen I => Coproporphyrinogen I. Uroporphyrinogen I <=> Coproporphyrinogen I + 4 CO2 (R04972, EC 4.1.1.37). Catalysed by uroporphyrinogen decarboxylase: ABH19_09275.
* Cob(I)alamin => Cobamide coenzyme. ATP + Cob(I)alamin <=> Triphosphate + Cobamide coenzyme (R01492, EC 2.5.1.17). Catalysed by cob(I)alamin adenosyltransferase: ABH19_13520.
* L-Threonine O-3-phosphate => D-1-Aminopropan-2-ol O-phosphate. L-Threonine O-3-phosphate <=> D-1-Aminopropan-2-ol O-phosphate + CO2 (R06530, EC 4.1.1.81). Catalysed by threonine-phosphate decarboxylase: ABH19_05700.
* Cobinamide => Adenosyl cobinamide. ATP + Cobinamide <=> Triphosphate + Adenosyl cobinamide (R07268, EC 2.5.1.17). Catalysed by cob(I)alamin adenosyltransferase: ABH19_13520.
